One subsystem of EMBL GEMs Marinobacter subterrani JG233, a genome-scale metabolic model of Marinobacter subterrani JG233: 5 reactions and 2 genes.
The model file names no subsystems; reactions are grouped by the subsystem or pathway that their identifiers have in BiGG, VMH, KEGG or MetaCyc, so a group may be only a fragment of its pathway.

- H2O + 2-Methylprop-2-enoyl-CoA => (S)-3-Hydroxyisobutyryl-CoA in the cytosol. 3-hydroxyacyl-CoA dehydratase (3-hydroxyisobutyryl-CoA) (mitochondria) (EC 4.2.1.17), no gene assigned.
- H2O + Trans-2-Methylbut-2-enoyl-CoA <=> (S)-3-Hydroxy-2-methylbutyryl-CoA in the cytosol. 2 Methylprop 2 enoyl CoA  2 Methylbut 2 enoyl CoA (EC 4.2.1.17), encoded by WP_048495210.1.
- Nicotinamide adenine dinucleotide + (S)-3-Hydroxy-2-methylbutyryl-CoA <=> H+ + Nicotinamide adenine dinucleotide - reduced + 2-Methyl-3-acetoacetyl-CoA in the cytosol. 3 hydroxyacyl CoA dehydrogenase  2 Methylacetoacetyl CoA (EC 1.1.1.35), no gene assigned.
- Coenzyme A + 2-Methyl-3-acetoacetyl-CoA => Acetyl-CoA + Propanoyl-CoA in the cytosol. 2-Methylacetyl-CoA thiolase (EC 2.3.1.9), encoded by WP_048496270.1.
- (S)-3-Methyl-2-oxopentanoate + Coenzyme A + Nicotinamide adenine dinucleotide => CO2 + Nicotinamide adenine dinucleotide - reduced + 2-Methylbutanoyl-CoA in the cytosol. 2-oxoisovalerate dehydrogenase (acylating; 3-methyl-2-oxopentanoate) (EC 1.2.1.25), no gene assigned.

Genes: WP_048495210.1, WP_048496270.1

Subsystem: Valine, leucine and isoleucine degradation